Phosphatidylserine biosynthesis in Ooceraea biroi

Class: Phospholipid metabolism. Proteins placed by automatic annotation (unreviewed entries).

Member: L-serine-phosphatidylethanolamine phosphatidyltransferase (EC 2.7.8.29). Genes: X777_05053 (A0A026WFQ7)
  a 1,2-diacyl-sn-glycero-3-phosphoethanolamine + L-serine = a 1,2-diacyl-sn-glycero-3-phospho-L-serine + ethanolamine [RHEA:27606]
